MapMan bin: Protein modification > phosphorylation > TKL protein kinase superfamily > LRR-X protein kinase families > protein kinase (LRR-Xc)
Species: Solanum lycopersicum
Database: MapMan bin assignment (MapMan store resource 539)
Identifier: 18.4.1.10.3
Parent bin: Protein modification > phosphorylation > TKL protein kinase superfamily > LRR-X protein kinase families

Genes assigned to this bin (4):
Solyc11g017280, LOC101262268, LOC101245637, LOC101264781
